Cell wall organisation > cell wall proteins > hydroxyproline-rich glycoprotein activities > arabinogalactan-protein activities
Oryza alta, MapMan bin assignment (PLAZA 5.0)

Identifier: 21.4.1.1
Parent bin: Cell wall organisation > cell wall proteins > hydroxyproline-rich glycoprotein activities
Child terms with annotated genes: Cell wall organisation > cell wall proteins > hydroxyproline-rich glycoprotein activities > arabinogalactan-protein activities > classical arabinogalactan protein (4); Cell wall organisation > cell wall proteins > hydroxyproline-rich glycoprotein activities > arabinogalactan-protein activities > lysine-rich arabinogalactan protein (4); Cell wall organisation > cell wall proteins > hydroxyproline-rich glycoprotein activities > arabinogalactan-protein activities > Fasciclin-type arabinogalactan protein (FLA) (50); Cell wall organisation > cell wall proteins > hydroxyproline-rich glycoprotein activities > arabinogalactan-protein activities > Xylogen-type arabinogalactan protein (XYP/XYLP) (25); Cell wall organisation > cell wall proteins > hydroxyproline-rich glycoprotein activities > arabinogalactan-protein activities > arabinogalactan protein glycosylation (17)

Cell wall organisation > cell wall proteins > hydroxyproline-rich glycoprotein activities > arabinogalactan-protein activities > classical arabinogalactan protein (4):
- GWHGAZTO077497
- GWHGAZTO006857
- GWHGAZTO083340
- GWHGAZTO086859

Cell wall organisation > cell wall proteins > hydroxyproline-rich glycoprotein activities > arabinogalactan-protein activities > lysine-rich arabinogalactan protein (4):
- GWHGAZTO001057
- GWHGAZTO047253
- GWHGAZTO055207
- GWHGAZTO090664

Cell wall organisation > cell wall proteins > hydroxyproline-rich glycoprotein activities > arabinogalactan-protein activities > Fasciclin-type arabinogalactan protein (FLA) (50):
- GWHGAZTO000284
- GWHGAZTO004304
- GWHGAZTO005897
- GWHGAZTO017929
- GWHGAZTO017934
- GWHGAZTO018341
- GWHGAZTO020550
- GWHGAZTO021920
- GWHGAZTO027042
- GWHGAZTO027043
- GWHGAZTO030055
- GWHGAZTO031016
- GWHGAZTO032891
- GWHGAZTO033864
- GWHGAZTO035211
- GWHGAZTO036179
- GWHGAZTO036181
- GWHGAZTO039913
- GWHGAZTO041139
- GWHGAZTO042130
- GWHGAZTO047871
- GWHGAZTO049093
- GWHGAZTO049204
- GWHGAZTO050279
- GWHGAZTO051930
- GWHGAZTO051998
- GWHGAZTO053353
- GWHGAZTO056643
- GWHGAZTO058208
- GWHGAZTO058288
- GWHGAZTO069889
- GWHGAZTO072184
- GWHGAZTO075193
- GWHGAZTO076919
- GWHGAZTO076920
- GWHGAZTO078343
- GWHGAZTO079734
- GWHGAZTO080689
- GWHGAZTO081916
- GWHGAZTO084139
- GWHGAZTO085109
- GWHGAZTO085111
- GWHGAZTO088684
- GWHGAZTO089821
- GWHGAZTO094503
- GWHGAZTO095739
- GWHGAZTO095833
- GWHGAZTO096777
- GWHGAZTO098349
- GWHGAZTO098417

Cell wall organisation > cell wall proteins > hydroxyproline-rich glycoprotein activities > arabinogalactan-protein activities > Xylogen-type arabinogalactan protein (XYP/XYLP) (25):
- GWHGAZTO014410
- GWHGAZTO079637
- GWHGAZTO076964
- GWHGAZTO027202
- GWHGAZTO042450
- GWHGAZTO089916
- GWHGAZTO089919
- GWHGAZTO084390
- GWHGAZTO000911
- GWHGAZTO022554
- GWHGAZTO073971
- GWHGAZTO089920
- GWHGAZTO092641
- GWHGAZTO027087
- GWHGAZTO000669
- GWHGAZTO077068
- GWHGAZTO076966
- GWHGAZTO042269
- GWHGAZTO023786
- GWHGAZTO090143
- GWHGAZTO042247
- GWHGAZTO005636
- GWHGAZTO042276
- GWHGAZTO089927
- GWHGAZTO027085

Cell wall organisation > cell wall proteins > hydroxyproline-rich glycoprotein activities > arabinogalactan-protein activities > arabinogalactan protein glycosylation (17):
- GWHGAZTO002410
- GWHGAZTO015880
- GWHGAZTO026096
- GWHGAZTO027198
- GWHGAZTO027200
- GWHGAZTO037163
- GWHGAZTO042419
- GWHGAZTO046600
- GWHGAZTO048350
- GWHGAZTO067695
- GWHGAZTO076034
- GWHGAZTO077061
- GWHGAZTO077065
- GWHGAZTO086031
- GWHGAZTO090082
- GWHGAZTO093460
- GWHGAZTO094924
